Organism: Mariniplasma anaerobium. Proteins placed by automatic annotation (unreviewed entries).

Sub-pathway: D-glyceraldehyde 3-phosphate and glycerone phosphate from D-glucose
Step 2 of 4: glucose-6-phosphate isomerase (EC 5.3.1.9). Genes: pgi (MPAN_000430, A0A7U9TJ63)
  alpha-D-glucose 6-phosphate = beta-D-fructose 6-phosphate [RHEA:11816]
Step 3 of 4: diphosphate--fructose-6-phosphate 1-phosphotransferase (EC 2.7.1.90). Genes: pfp (MPAN_003960, A0A7U9TJ11)
  beta-D-fructose 6-phosphate + diphosphate = beta-D-fructose 1,6-bisphosphate + phosphate + H(+) [RHEA:13613]
Step 3 of 4: 6-phosphofructokinase (EC 2.7.1.11). Genes: pfkA (MPAN_003970, A0A7U9TIX9)
  beta-D-fructose 6-phosphate + ATP = beta-D-fructose 1,6-bisphosphate + ADP + H(+) [RHEA:16109]

Sub-pathway: D-glyceraldehyde 3-phosphate from glycerone phosphate
Step 1 of 1: triose-phosphate isomerase (EC 5.3.1.1). Genes: tpiA (MPAN_014590, A0A7R7ZGH5)
  D-glyceraldehyde 3-phosphate = dihydroxyacetone phosphate [RHEA:18585]

Sub-pathway: pyruvate from D-glyceraldehyde 3-phosphate
Step 2 of 5: phosphoglycerate kinase (EC 2.7.2.3). Genes: pgk (MPAN_014620, A0A7U9TKP0)
  (2R)-3-phosphoglycerate + ATP = (2R)-3-phospho-glyceroyl phosphate + ADP [RHEA:14801]
Step 3 of 5: phosphoglycerate mutase (2,3-diphosphoglycerate-dependent) (EC 5.4.2.11); phosphoglycerate mutase (2,3-diphosphoglycerate-independent) (EC 5.4.2.12). Genes: gpmI (MPAN_005100, A0A7U9XVR6)
  (2R)-2-phosphoglycerate = (2R)-3-phosphoglycerate [RHEA:15901]
Step 4 of 5: phosphopyruvate hydratase (EC 4.2.1.11). Genes: eno (MPAN_005130, A0A7U9TIU6)
  (2R)-2-phosphoglycerate = phosphoenolpyruvate + H2O [RHEA:10164]
Step 5 of 5: pyruvate kinase (EC 2.7.1.40). Genes: MPAN_013960 (A0A7U9XWA9)
  pyruvate + ATP = phosphoenolpyruvate + ADP + H(+) [RHEA:18157]

Pathway: glycolysis (carbohydrate degradation) in Mariniplasma anaerobium.
